Hippo signaling pathway - fly - Corticium candelabrum
KEGG pathway cclm04391
Organism: Corticium candelabrum (Eukaryotes > Animals > other Metazoa > Poriferans)
The steps and any description are KEGG's general ones. This genome's genes are matched to them by orthology.
Only part of this genome's gene assignments is listed here.
Class: Environmental Information Processing > Signal transduction

Interactions and regulation (reference wiring, genes placed by orthology)
134183909 [LLGL] inhibits 134181984 [PRKCI].
134181984 [PRKCI] indirectly activates 134181008 [RASSF2_4].
134188848 [NF2] activates 134179825 [SAV1].
134187386 [TEAD] induces expression of 134178337 [CCNE] and 134183165 [MYC].

Genes
134176723: serine/threonine-protein phosphatase 2A regulatory subunit A [K03456]
134182174: serine/threonine-protein phosphatase 2A regulatory subunit B [K04354]
134183165: Myc proto-oncogene protein [K04377]
134189868: serine/threonine-protein phosphatase 2A catalytic subunit [K04382; EC 3.1.3.16]
134189500: mothers against decapentaplegic homolog 1 [K04676]
134181984: atypical protein kinase C iota type [K06069; EC 2.7.11.13]
134178216: partitioning defective protein 6 [K06093]
134183909: lethal(2) giant larvae protein [K06094]
134186250: multiple PDZ domain protein [K06095]
134178337: G1/S-specific cyclin-E1 [K06626]
134178863: 14-3-3 protein epsilon [K06630]
134186368: serine/threonine-protein kinase LATS1/2 [K08791; EC 2.7.11.1]
134187386: transcriptional enhancer factor [K09448]
134181008: Ras association domain-containing protein 2/4 [K09851]
134193778: tumor protein p63 [K10149]
134196623: disks large protein 1 [K12076]
134186834: palmitoyltransferase ZDHHC14/18 [K16675; EC 2.3.1.225]
134182165: lipoma-prefererred partner [K16676]
134188848: merlin [K16684]
134179825: scaffold protein salvador [K16686]
